7,8-dihydroneopterin triphosphate biosynthesis in Litorilituus sediminis

Class: Cofactor biosynthesis. Proteins placed by automatic annotation (unreviewed entries).

Sub-pathway: 7,8-dihydroneopterin triphosphate from GTP
Step 1 of 1: GTP cyclohydrolase I (EC 3.5.4.16). Genes: folE (EMK97_16880, A0A4P6P6P1), folE2 (EMK97_15185, A0A4P6P9K4)
  GTP + H2O = 7,8-dihydroneopterin 3'-triphosphate + formate + H(+) [RHEA:17473]
